Methylglyoxal degradation in Neophocaena asiaeorientalis asiaeorientalis

Class: Secondary metabolite metabolism. Proteins placed by automatic annotation (unreviewed entries).

Sub-pathway: (R)-lactate from methylglyoxal
Step 1 of 2: lactoylglutathione lyase (EC 4.4.1.5). Genes: GLO1 (A0A341D3S0)
  (R)-S-lactoylglutathione = methylglyoxal + glutathione [RHEA:19069]
